Multi-process regulation > Programmed Cell Death (PCD) system > PCD regulatory protein (CAD1)
Citrus clementina, MapMan bin assignment (PLAZA 5.0)

Identifier: 27.2.11
Parent bin: Multi-process regulation > Programmed Cell Death (PCD) system

Genes assigned to this bin (2):
- LOC18039208 (MACPF domain-containing protein CAD1)
- Ciclev10017858m.g
